16bestgem Nannochloropsis gaditana: L-glutamate degradation V (via hydroxyglutarate)
Organism: Microchloropsis gaditana
4 reactions and 27 genes.

1. 3-ketoacyl- thiolase peroxisomal
   2 acetyl-CoA <-> acetoacetyl-CoA + coenzyme A  (cytosol)
   Genes: (Naga_102524g1) or (Naga_100466g3) or (Naga_100746g2) or (Naga_100076g17) or (Naga_100042g8) or (Naga_100017g80 and Naga_100569g6) or (Naga_100019g10) or (Naga_100011g23)

2. (S)-3-Hydroxybutanoyl-CoA:NAD+ oxidoreductase
   (S)-3-hydroxybutanoyl-CoA + NAD+ <-> acetoacetyl-CoA + NADH + H+  (cytosol)
   Genes: (Naga_100078g17) or (Naga_100116g18) or (Naga_100466g3) or (Naga_102524g1) or (Naga_102434g1) or (Naga_100034g21) or (Naga_100233g6) or (Naga_100039g13) or (Naga_100268g10) or (Naga_101286g1) or (Naga_100004g168) or (Naga_100004g168 and Naga_100044g17) or (Naga_100017g80 and Naga_100569g6)

3. glutamate dehydrogenase
   H2O + L-glutamate + NAD+ <-> 2-oxoglutarate + ammonium + NADH + H+  (cytosol)
   Genes: (Naga_100203g6) or (Naga_100063g22)

4. KETOGLUTREDUCT-RXN
   (R)-2-hydroxyglutarate + NAD+ <-> 2-oxoglutarate + NADH + H+  (cytosol)
   Genes: (Naga_100028g10) or (Naga_100201g13) or (Naga_100028g10 and Naga_100013g61) or (Naga_101636g1) or (Naga_100011g73) or (Naga_101284g2) or (Naga_100013g61)

Genes: Naga_102524g1, Naga_100466g3, Naga_100746g2, Naga_100076g17, Naga_100042g8, Naga_100017g80, Naga_100569g6, Naga_100019g10, Naga_100011g23, Naga_100203g6, Naga_100063g22, Naga_100028g10, Naga_100201g13, Naga_100013g61, Naga_101636g1, Naga_100011g73, Naga_101284g2, Naga_100078g17, Naga_100116g18, Naga_102434g1, Naga_100034g21, Naga_100233g6, Naga_100039g13, Naga_100268g10, Naga_101286g1, Naga_100004g168, Naga_100044g17